Pathway: Terpenoid backbone biosynthesis - Aphidius gifuensis
KEGG pathway agif00900
Organism: Aphidius gifuensis (Eukaryotes > Animals > Insects > Hymenoptera)
Genes are placed on KEGG's reference pathway by orthology. The organism may not use every step.
Class: Metabolism > Metabolism of terpenoids and polyketides

C5 isoprenoid biosynthesis, mevalonate pathway (module M00095, complete in this genome):
Step 1: Acetyl-CoA <=> Acetoacetyl-CoA. 2 Acetyl-CoA <=> CoA + Acetoacetyl-CoA (R00238, EC 2.3.1.9). Catalysed by acetyl-CoA C-acetyltransferase: Acat1 (122852581), Acat2 (122857721).
Step 2: Acetoacetyl-CoA + Acetyl-CoA => (S)-3-Hydroxy-3-methylglutaryl-CoA. (S)-3-Hydroxy-3-methylglutaryl-CoA + CoA <=> Acetyl-CoA + H2O + Acetoacetyl-CoA (R01978, EC 2.3.3.10). Catalysed by hydroxymethylglutaryl-CoA synthase: Hmgs (122860322).
Step 3: (S)-3-Hydroxy-3-methylglutaryl-CoA => (R)-Mevalonate. (R)-Mevalonate + CoA + 2 NADP+ <=> (S)-3-Hydroxy-3-methylglutaryl-CoA + 2 NADPH + 2 H+ (R02082, EC 1.1.1.34). Catalysed by hydroxymethylglutaryl-CoA reductase (NADPH): Hmgcr (122852283).
Step 4: (R)-Mevalonate => (R)-5-Phosphomevalonate. ATP + (R)-Mevalonate <=> ADP + (R)-5-Phosphomevalonate (R02245, EC 2.7.1.36). Catalysed by mevalonate kinase: gny (122855475).
Step 5: (R)-5-Phosphomevalonate => (R)-5-Diphosphomevalonate. ATP + (R)-5-Phosphomevalonate <=> ADP + (R)-5-Diphosphomevalonate (R03245, EC 2.7.4.2). Catalysed by phosphomevalonate kinase: Pmvk (122860672).
Step 6: (R)-5-Diphosphomevalonate => Isopentenyl diphosphate. ATP + (R)-5-Diphosphomevalonate <=> ADP + Orthophosphate + Isopentenyl diphosphate + CO2 (R01121, EC 4.1.1.33). Catalysed by diphosphomevalonate decarboxylase: Mvd (122856702).
Step 7: Isopentenyl diphosphate <=> Dimethylallyl diphosphate (R01123, EC 5.3.3.2). Catalysed by isopentenyl-diphosphate Delta-isomerase: Idi (122854837).

C10-C20 isoprenoid biosynthesis, non-plant eukaryotes (module M00367, complete in this genome):
Step 1: Dimethylallyl diphosphate + Isopentenyl diphosphate => Geranyl diphosphate. Dimethylallyl diphosphate + Isopentenyl diphosphate <=> Diphosphate + Geranyl diphosphate (R01658, EC 2.5.1.1). Catalysed by farnesyl diphosphate synthase: Fpps (122851506); geranylgeranyl diphosphate synthase, type III: qm (122850027).
Step 2: Geranyl diphosphate + Isopentenyl diphosphate => trans,trans-Farnesyl diphosphate. Geranyl diphosphate + Isopentenyl diphosphate <=> Diphosphate + trans,trans-Farnesyl diphosphate (R02003, EC 2.5.1.10). Catalysed by farnesyl diphosphate synthase: Fpps; geranylgeranyl diphosphate synthase, type III: qm.
Step 3: trans,trans-Farnesyl diphosphate + Isopentenyl diphosphate => Geranylgeranyl diphosphate. trans,trans-Farnesyl diphosphate + Isopentenyl diphosphate <=> Diphosphate + Geranylgeranyl diphosphate (R02061, EC 2.5.1.29). Catalysed by geranylgeranyl diphosphate synthase, type III: qm.

Further reactions:
  trans,trans-Farnesyl diphosphate => ditrans,polycis-Polyprenyl diphosphate. trans,trans-Farnesyl diphosphate + n Isopentenyl diphosphate <=> ditrans,polycis-Polyprenyl diphosphate + n Diphosphate (R05556, EC 2.5.1.87). Catalysed by ditrans,polycis-polyprenyl diphosphate synthase: Dhdds (122857831); dehydrodolichyl diphosphate syntase complex subunit NUS1: Tango14 (122851889).
  (2E,6E)-Farnesol <=> 2-trans,6-trans-Farnesal. (2E,6E)-Farnesol + NADP+ <=> 2-trans,6-trans-Farnesal + NADPH + H+ (R03264, EC 1.1.1.216). Catalysed by NADP+-dependent farnesol dehydrogenase: 122851775, 122857924, 122857925.
  trans,trans-Farnesyl diphosphate => all-trans-Decaprenyl diphosphate. trans,trans-Farnesyl diphosphate + 7 Isopentenyl diphosphate <=> all-trans-Decaprenyl diphosphate + 7 Diphosphate (R09249, EC 2.5.1.91). Catalysed by decaprenyl-diphosphate synthase subunit 1: 122847984, 122848277, 122857950; decaprenyl-diphosphate synthase subunit 2: Pdss2 (122847676).
  trans,trans-Farnesyl diphosphate => S-Farnesyl protein. trans,trans-Farnesyl diphosphate + Protein-cysteine <=> S-Farnesyl protein + Diphosphate (R09844, EC 2.5.1.58). Catalysed by protein farnesyltransferase subunit beta: Fntb (122848828); protein farnesyltransferase/geranylgeranyltransferase type-1 subunit alpha: Fnta (122848434).
  S-Farnesyl protein => Protein C-terminal S-farnesyl-L-cysteine. S-Farnesyl protein + H2O <=> Protein C-terminal S-farnesyl-L-cysteine + Peptide (R09845, EC 3.4.24.84). Catalysed by STE24 endopeptidase: 122851476; intramembrane prenyl-peptidase: Sras (122854850).
  Protein C-terminal S-farnesyl-L-cysteine => Protein C-terminal S-farnesyl-L-cysteine methyl ester. S-Adenosyl-L-methionine + Protein C-terminal S-farnesyl-L-cysteine <=> S-Adenosyl-L-homocysteine + Protein C-terminal S-farnesyl-L-cysteine methyl ester (R04496, EC 2.1.1.100). Catalysed by protein-S-isoprenylcysteine O-methyltransferase: ste14 (122858716).
  Farnesylcysteine => 2-trans,6-trans-Farnesal. Farnesylcysteine + Oxygen + H2O <=> 2-trans,6-trans-Farnesal + L-Cysteine + Hydrogen peroxide (R09562, EC 1.8.3.5, 1.8.3.6). Catalysed by prenylcysteine oxidase / farnesylcysteine lyase: 122851958.

Modules complete in this genome:
  C10-C20 isoprenoid biosynthesis, non-plant eukaryotes (M00367)
  C5 isoprenoid biosynthesis, mevalonate pathway (M00095)
